mannitol biosynthesis

Organism: Thellungiella parvula
Source: TparvulaCyc enzyme list, placed on PMN pathways by enzyme name (computationally predicted pathway/genome database)

Identifier: PWY-3881
Pathway class: Alditol Biosynthesis
Evidence in the reference record: computational

Summary (from the reference record of this pathway):
Mannitol, a six carbon polyol, is the most widely distributed sugar alcohol in nature and has been reported in more than 100 species of vascular plants. Mannitol is known as a 'compatible solute' because its accumulation does not interfere with normal metabolism. High compatible solute concentrations prevent loss of water or balance salt accumulation; however protection may also occur at concentrations too low for significant osmotic effects. It has been suggested that sugar alcohols, because of their water-like hydroxyl groups, may mimic the structure of water and maintain an artificial sphere of hydration around macromolecules. They have also been postulated as scavengers of activated oxygen species preventing peroxidation of lipids and resulting cell damage. In plants, mannitol comprises a significant portion of the soluble carbohydrates in many species. Mannitol synthesis occurs simultaneously with either sucrose synthesis or with raffinose saccharide synthesis. To date no plants have been found that only produce mannitol. Mannitol is a major photosynthetic product and form of transportable carbohydrate comprising 10 to 60% of the soluble carbohydrates. Additionally, mannitol-producing plants exhibit a high degree of salt tolerance. In higher plants, mannitol biosynthesis occurs via the isomerization of fructose-6-phosphate to mannose-6-phosphate which is in turn converted to mannitol-1-phosphate by the NADPH-dependent mannose-6-phosphate reductase, M6PR. The final step of conversion of mannitol-1-phosphate to mannitol is irreversible. Interestingly, transgenic Arabidopsis plants overexpressing Apium graveolens M6PR were shown to produce mannitol but also a mannitol-derivative: 1-O-β-D-glucopyranosyl-D-mannitol (GPM), one of two constituents of the industrial sweetener isomalt. Incidentally, these transgenic plants were also shown to have increased salt-tolerance without any observed phenotypical defects.

Steps:
1. β-D-fructofuranose 6-phosphate <=> D-mannopyranose 6-phosphate (EC 5.3.1.8; MANNPISOM-RXN)
   enzyme: mannose-6-phosphate isomerase, encoded by TP5G22000, TP3G01610
2. D-mannopyranose 6-phosphate + NADPH + H+ => NADP+ + D-mannitol 1-phosphate (EC 1.1.1.224; MANNOSE-6-PHOSPHATE-6-REDUCTASE-RXN)
   enzyme: mannose 6-phosphate reductase, encoded by TP4G00450
3. H2O + D-mannitol 1-phosphate => phosphate + D-mannitol (EC 3.1.3.22; MANNITOL-1-PHOSPHATASE-RXN)
   no enzyme is linked to this step in the database

Genes (3): TP5G22000, TP3G01610, TP4G00450
